Organism: Beta vulgaris subsp. vulgaris
Source: MapMan bin assignment (MapMan store resource 534)

Genes assigned to this bin (43):
bv4_080890_hjjw, bv4_075440_qoom, bv5_104650_ojmc, bv4_080900_fedp, bv4_075550_iwdj, bv4_075460_fuxt, bv3_058000_apng, bv6_131360_jmcp, bv4_075610_zzxx, bv2_033140_gnpn, bv4_075450_usgx, bv8_197780_fepz, bv4_075400_fwsn, bv6_131340_fwxc, bv3_058170_yhaq, bv3_058060_safm, bv3_058140_sryw, bv3_058160_mmsd, bv3_058020_ywew, bv6_146210_sxcq, bv4_075570_aitz, bv6_138340_awpn, bv5_111240_wuqd, bv6_131350_frer, bv2_025480_npea,
bv3_058130_qhpi, bv4_075620_dncp, bv4_075370_rrhm, bv3_058150_xdgr, bv4_075470_hqjo, bv3_058010_gshr, bv4_075560_kfcz, bv4_075430_ixkd, bv4_075600_xckp, bv4_075360_ppwz, bv9_223170_xpen, bv_010520_hgdg, bv5_104620_riur, bv5_125530_nrqy, bv8_197770_xrqy, bv3_058030_cwfu, bv3_058180_kpyx, bv6_131370_hjwf

MapMan bin: Protein modification > phosphorylation > TKL protein kinase superfamily > protein kinase (WAK/WAKL)
Identifier: 18.4.1.25
Parent bin: Protein modification > phosphorylation > TKL protein kinase superfamily
